# Citrate cycle (TCA cycle) - Vibrio crassostreae
KEGG pathway vcra00020
Organism: Vibrio crassostreae (Prokaryotes > Bacteria > other Gammaproteobacteria > Vibrio)
Derived from the reference map by orthology, which does not show that the pathway is active here.
Class: Metabolism > Carbohydrate metabolism

Citrate cycle (TCA cycle, Krebs cycle) (module M00009, complete in this genome):
1) Acetyl-CoA + Oxaloacetate <=> Citrate. Citrate + CoA <=> Acetyl-CoA + H2O + Oxaloacetate (R00351, EC 2.3.3.1). Catalysed by citrate synthase: IS519_15000.
2) Citrate <=> Isocitrate. Citrate <=> cis-Aconitate + H2O (R01325, EC 4.2.1.3). Catalysed by aconitate hydratase 2 / 2-methylisocitrate dehydratase: acnB (IS519_13530). Then: Isocitrate <=> cis-Aconitate + H2O (R01900, EC 4.2.1.3). Catalysed by aconitate hydratase 2 / 2-methylisocitrate dehydratase: acnB. Alternatively: Citrate <=> Isocitrate (R01324, EC 4.2.1.3). Catalysed by aconitate hydratase 2 / 2-methylisocitrate dehydratase: acnB.
3) Isocitrate => 2-Oxoglutarate. Isocitrate + NADP+ <=> Oxalosuccinate + NADPH + H+ (R01899, EC 1.1.1.42). Catalysed by isocitrate dehydrogenase: IS519_16035. Then: Oxalosuccinate <=> 2-Oxoglutarate + CO2 (R00268, EC 1.1.1.42). Catalysed by isocitrate dehydrogenase: IS519_16035. Alternatively: Isocitrate + NADP+ <=> 2-Oxoglutarate + CO2 + NADPH + H+ (R00267, EC 1.1.1.42). Catalysed by isocitrate dehydrogenase: IS519_16035.
4) 2-Oxoglutarate + Enzyme N6-(lipoyl)lysine => [Dihydrolipoyllysine-residue succinyltransferase] S-succinyldihydrolipoyllysine. 2-Oxoglutarate + Thiamin diphosphate <=> 3-Carboxy-1-hydroxypropyl-ThPP + CO2 (R00621, EC 1.2.4.2). Catalysed by 2-oxoglutarate dehydrogenase E1 component: sucA (IS519_15025). Then: 3-Carboxy-1-hydroxypropyl-ThPP + Enzyme N6-(lipoyl)lysine <=> [Dihydrolipoyllysine-residue succinyltransferase] S-succinyldihydrolipoyllysine + Thiamin diphosphate (R03316, EC 1.2.4.2). Catalysed by 2-oxoglutarate dehydrogenase E1 component: sucA. Alternatively: 2-Oxoglutarate + Enzyme N6-(lipoyl)lysine <=> [Dihydrolipoyllysine-residue succinyltransferase] S-succinyldihydrolipoyllysine + CO2 (R01700, EC 1.2.4.2). Catalysed by 2-oxoglutarate dehydrogenase E1 component: sucA.
5) [Dihydrolipoyllysine-residue succinyltransferase] S-succinyldihydrolipoyllysine <=> Succinyl-CoA + Enzyme N6-(dihydrolipoyl)lysine. Succinyl-CoA + Enzyme N6-(dihydrolipoyl)lysine <=> CoA + [Dihydrolipoyllysine-residue succinyltransferase] S-succinyldihydrolipoyllysine (R02570, EC 2.3.1.61). Catalysed by 2-oxoglutarate dehydrogenase E2 component (dihydrolipoamide succinyltransferase): odhB (IS519_15030).
6) Enzyme N6-(dihydrolipoyl)lysine <=> Enzyme N6-(lipoyl)lysine. Enzyme N6-(dihydrolipoyl)lysine + NAD+ <=> Enzyme N6-(lipoyl)lysine + NADH + H+ (R07618, EC 1.8.1.4). Catalysed by dihydrolipoyl dehydrogenase: IS519_11750, lpdA (IS519_13295).
7) Succinyl-CoA <=> Succinate. ATP + Succinate + CoA <=> ADP + Orthophosphate + Succinyl-CoA (R00405, EC 6.2.1.5). Catalysed by succinyl-CoA synthetase alpha subunit: sucD (IS519_15040); succinyl-CoA synthetase beta subunit: sucC (IS519_15035).
8) Succinate <=> Fumarate. Quinone + Succinate <=> Hydroquinone + Fumarate (R02164, EC 1.3.5.1). Catalysed by succinate dehydrogenase flavoprotein subunit: sdhA (IS519_15015); succinate dehydrogenase iron-sulfur subunit: IS519_15020; succinate dehydrogenase cytochrome b subunit: sdhC (IS519_15005); succinate dehydrogenase membrane anchor subunit: sdhD (IS519_15010); succinate dehydrogenase flavoprotein subunit: frdA (IS519_09160); succinate dehydrogenase iron-sulfur subunit: IS519_09165; succinate dehydrogenase subunit C: frdC (IS519_09170); succinate dehydrogenase subunit D: frdD (IS519_09175).
9) Fumarate <=> (S)-Malate. (S)-Malate <=> Fumarate + H2O (R01082, EC 4.2.1.2). Catalysed by fumarate hydratase, class I: IS519_03905; fumarate hydratase, class II: IS519_11485; fumarate hydratase E: IS519_16715.
10) (S)-Malate <=> Oxaloacetate. (S)-Malate + NAD+ <=> Oxaloacetate + NADH + H+ (R00342, EC 1.1.1.37). Catalysed by malate dehydrogenase: mdh (IS519_08520).

Pyruvate oxidation, pyruvate => acetyl-CoA (module M00307, complete in this genome):
1) Pyruvate + Thiamin diphosphate => 2-(alpha-Hydroxyethyl)thiamine diphosphate. Pyruvate + Thiamin diphosphate <=> 2-(alpha-Hydroxyethyl)thiamine diphosphate + CO2 (R00014, EC 1.2.4.1). Catalysed by pyruvate dehydrogenase E1 component: aceE (IS519_13285).
2) 2-(alpha-Hydroxyethyl)thiamine diphosphate + Enzyme N6-(lipoyl)lysine <=> [Dihydrolipoyllysine-residue acetyltransferase] S-acetyldihydrolipoyllysine + Thiamin diphosphate (R03270, EC 1.2.4.1). Catalysed by pyruvate dehydrogenase E1 component: aceE.
3) [Dihydrolipoyllysine-residue acetyltransferase] S-acetyldihydrolipoyllysine <=> Acetyl-CoA + Enzyme N6-(dihydrolipoyl)lysine. Acetyl-CoA + Enzyme N6-(dihydrolipoyl)lysine <=> CoA + [Dihydrolipoyllysine-residue acetyltransferase] S-acetyldihydrolipoyllysine (R02569, EC 2.3.1.12). Catalysed by pyruvate dehydrogenase E2 component (dihydrolipoyllysine-residue acetyltransferase): aceF (IS519_13290).
Alternative to steps 1-3: Pyruvate => Acetyl-CoA. Pyruvate + CoA + NAD+ <=> Acetyl-CoA + CO2 + NADH + H+ (R00209, EC 1.2.1.104). Catalysed by pyruvate dehydrogenase E1 component: aceE; dihydrolipoyl dehydrogenase: IS519_11750, lpdA; pyruvate dehydrogenase E2 component (dihydrolipoyllysine-residue acetyltransferase): aceF.
4) Enzyme N6-(dihydrolipoyl)lysine <=> Enzyme N6-(lipoyl)lysine. Reaction R07618 (IS519_11750, lpdA), as in step 6 of module M00009.

Further reactions:
Oxaloacetate => Phosphoenolpyruvate. ATP + Oxaloacetate <=> ADP + Phosphoenolpyruvate + CO2 (R00341, EC 4.1.1.49). Catalysed by phosphoenolpyruvate carboxykinase (ATP): pckA (IS519_09795).

Modules complete in this genome:
Citrate cycle, first carbon oxidation, oxaloacetate => 2-oxoglutarate (M00010)
Citrate cycle, second carbon oxidation, 2-oxoglutarate => oxaloacetate (M00011)
Gluconeogenesis, oxaloacetate => fructose-6P (M00003)
Citrate cycle (TCA cycle, Krebs cycle) (M00009)
Pyruvate oxidation, pyruvate => acetyl-CoA (M00307)
Methylcitrate cycle (M00982)
